Organism: Brassica rapa
Source: MapMan bin assignment (PLAZA 5.0)

Genes assigned to this bin (2):
- BraA03t09444Z
- BraA05t22747Z

MapMan bin: Photosynthesis > photophosphorylation > photosystem II > assembly > HCF244-OHP assembly factor complex > component OHP1
Identifier: 1.1.1.3.7.2
Parent bin: Photosynthesis > photophosphorylation > photosystem II > assembly > HCF244-OHP assembly factor complex
